IMP biosynthesis via de novo pathway in Aphanomyces invadans

Class: Purine metabolism. Proteins placed by automatic annotation (unreviewed entries).

Sub-pathway: 5-amino-1-(5-phospho-D-ribosyl)imidazole from N(2)-formyl-N(1)-(5-phospho-D-ribosyl)glycinamide
Step 2 of 2: phosphoribosylformylglycinamidine cyclo-ligase (EC 6.3.3.1). Genes: DYB32_001710 (A0A3R6Z3M8)
  2-formamido-N(1)-(5-O-phospho-beta-D-ribosyl)acetamidine + ATP = 5-amino-1-(5-phospho-beta-D-ribosyl)imidazole + ADP + phosphate + H(+) [RHEA:23032]

Sub-pathway: 5-amino-1-(5-phospho-D-ribosyl)imidazole-4-carboxylate from 5-amino-1-(5-phospho-D-ribosyl)imidazole (carboxylase route)
Step 1 of 1: phosphoribosylaminoimidazole carboxylase (EC 4.1.1.21). Genes: DYB32_005272 (A0A418AUY0)
  5-amino-1-(5-phospho-D-ribosyl)imidazole-4-carboxylate + H(+) = 5-amino-1-(5-phospho-beta-D-ribosyl)imidazole + CO2 [RHEA:10792]

Sub-pathway: N(1)-(5-phospho-D-ribosyl)glycinamide from 5-phospho-alpha-D-ribose 1-diphosphate
Step 1 of 2: amidophosphoribosyltransferase (EC 2.4.2.14). Genes: DYB32_007657 (A0A418ANI0)
  5-phospho-beta-D-ribosylamine + L-glutamate + diphosphate = 5-phospho-alpha-D-ribose 1-diphosphate + L-glutamine + H2O [RHEA:14905]

Not placed at a step:
Other members. Genes: DYB32_003891 (A0A3R6VN77), DYB32_003877 (A0A418AZ52), DYB32_001749 (A0A418B515)
